Integrated stress response (ISR) signaling pathway - Fenollaria massiliensis
KEGG pathway fms04156
Organism: Fenollaria massiliensis (Prokaryotes > Bacteria > Clostridia > Fenollaria)
Projected from a reference pathway through KEGG orthologs, so not all of it need apply to this organism.
Only part of this genome's gene assignments is listed here.
Class: Cellular Processes > Cell growth and death

## Genes
  dnaK (M1R53_05135): molecular chaperone DnaK [K04043]
  groL (M1R53_03935): chaperonin GroEL [K04077; EC 5.6.1.7]
